# Chromatin organisation > nucleosome remodeling > SWI/SNF chromatin remodeling complexes > plant-specific components

Organism: Eragrostis curvula
Source: MapMan bin assignment (PLAZA 5.0)

Chromatin organisation > nucleosome remodeling > SWI/SNF chromatin remodeling complexes > plant-specific components > component LFR (2):
EJB05_21028, EJB05_21042

Chromatin organisation > nucleosome remodeling > SWI/SNF chromatin remodeling complexes > plant-specific components > component G2481-1 (2):
EJB05_23399, EJB05_23410

Chromatin organisation > nucleosome remodeling > SWI/SNF chromatin remodeling complexes > plant-specific components > component DSSP-related (3):
EJB05_04412, EJB05_07568, EJB05_56863

Chromatin organisation > nucleosome remodeling > SWI/SNF chromatin remodeling complexes > plant-specific components > component LUH (6):
EJB05_03701, EJB05_08321, EJB05_16361, EJB05_19249, EJB05_31190, EJB05_31218

Identifier: 12.4.1.3
Parent bin: Chromatin organisation > nucleosome remodeling > SWI/SNF chromatin remodeling complexes
Child terms with annotated genes: Chromatin organisation > nucleosome remodeling > SWI/SNF chromatin remodeling complexes > plant-specific components > component LFR (2); Chromatin organisation > nucleosome remodeling > SWI/SNF chromatin remodeling complexes > plant-specific components > component G2481-1 (2); Chromatin organisation > nucleosome remodeling > SWI/SNF chromatin remodeling complexes > plant-specific components > component DSSP-related (3); Chromatin organisation > nucleosome remodeling > SWI/SNF chromatin remodeling complexes > plant-specific components > component LUH (6)
